Pathway: Amino sugar and nucleotide sugar metabolism - Streptomyces griseochromogenes
KEGG pathway sgs00520
Organism: Streptomyces griseochromogenes (Prokaryotes > Bacteria > Actinomycetota > Streptomyces)
Projected from a reference pathway through KEGG orthologs, so not all of it need apply to this organism.
Class: Metabolism > Glycan biosynthesis and metabolism

UDP-MurNAc biosynthesis, Fru-6P => UDP-MurNAc (module M00995, complete in this genome):
Step 1: D-Fructose 6-phosphate => D-Glucosamine 6-phosphate. L-Glutamine + D-Fructose 6-phosphate <=> L-Glutamate + D-Glucosamine 6-phosphate (R00768, EC 2.6.1.16). Catalysed by glutamine---fructose-6-phosphate transaminase (isomerizing): AVL59_04395, AVL59_41620.
Step 2: D-Glucosamine 6-phosphate <=> alpha-D-Glucosamine 1-phosphate. alpha-D-Glucosamine 1-phosphate <=> D-Glucosamine 6-phosphate (R02060, EC 5.4.2.10). Catalysed by phosphoglucosamine mutase: AVL59_04375.
Step 3: alpha-D-Glucosamine 1-phosphate => N-Acetyl-alpha-D-glucosamine 1-phosphate. Acetyl-CoA + alpha-D-Glucosamine 1-phosphate <=> CoA + N-Acetyl-alpha-D-glucosamine 1-phosphate (R05332, EC 2.3.1.157). Catalysed by bifunctional UDP-N-acetylglucosamine pyrophosphorylase / glucosamine-1-phosphate N-acetyltransferase: AVL59_43425.
Step 4: N-Acetyl-alpha-D-glucosamine 1-phosphate => UDP-N-acetyl-alpha-D-glucosamine. UTP + N-Acetyl-alpha-D-glucosamine 1-phosphate <=> Diphosphate + UDP-N-acetyl-alpha-D-glucosamine (R00416, EC 2.7.7.23). Catalysed by bifunctional UDP-N-acetylglucosamine pyrophosphorylase / glucosamine-1-phosphate N-acetyltransferase: AVL59_43425.
Step 5: UDP-N-acetyl-alpha-D-glucosamine => UDP-N-acetyl-3-(1-carboxyvinyl)-D-glucosamine. Phosphoenolpyruvate + UDP-N-acetyl-alpha-D-glucosamine <=> UDP-N-acetyl-3-(1-carboxyvinyl)-D-glucosamine + Orthophosphate (R00660, EC 2.5.1.7). Catalysed by UDP-N-acetylglucosamine 1-carboxyvinyltransferase: AVL59_11570, AVL59_42480.
Step 6: UDP-N-acetyl-3-(1-carboxyvinyl)-D-glucosamine => UDP-N-acetylmuramate. UDP-N-acetylmuramate + NAD+ <=> UDP-N-acetyl-3-(1-carboxyvinyl)-D-glucosamine + NADH + H+ (R03191, EC 1.3.1.98). Catalysed by UDP-N-acetylmuramate dehydrogenase: AVL59_04025. Alternatively: UDP-N-acetylmuramate + NADP+ <=> UDP-N-acetyl-3-(1-carboxyvinyl)-D-glucosamine + NADPH + H+ (R03192, EC 1.3.1.98). Catalysed by UDP-N-acetylmuramate dehydrogenase: AVL59_04025.

UDP-Glc biosynthesis, Glc => UDP-Glc (module M00549, complete in this genome):
Step 1: alpha-D-Glucose => alpha-D-Glucose 6-phosphate. ATP + alpha-D-Glucose <=> ADP + alpha-D-Glucose 6-phosphate (R01786, EC 2.7.1.2). Catalysed by glucokinase: AVL59_13210, AVL59_23755, AVL59_29965, AVL59_37640, AVL59_45010. Alternatively: Polyphosphate + alpha-D-Glucose <=> Polyphosphate + alpha-D-Glucose 6-phosphate (R02189, EC 2.7.1.63). Catalysed by polyphosphate glucokinase: AVL59_06110, AVL59_23445.
Step 2: alpha-D-Glucose 6-phosphate <=> D-Glucose 1-phosphate. D-Glucose 1-phosphate <=> alpha-D-Glucose 6-phosphate (R00959, EC 5.4.2.2). Catalysed by phosphoglucomutase: AVL59_26605.
Step 3: D-Glucose 1-phosphate <=> UDP-glucose. UTP + D-Glucose 1-phosphate <=> Diphosphate + UDP-glucose (R00289, EC 2.7.7.9). Catalysed by UTP--glucose-1-phosphate uridylyltransferase: AVL59_32945, AVL59_43775.

GDP-Man biosynthesis, Fru-6P => GDP-Man (module M01000, complete in this genome):
Step 1: D-Fructose 6-phosphate <=> D-Mannose 6-phosphate. D-Mannose 6-phosphate <=> D-Fructose 6-phosphate (R00772, EC 5.3.1.8). Catalysed by mannose-6-phosphate isomerase: AVL59_42870.
Step 2: D-Mannose 6-phosphate <=> D-Mannose 1-phosphate (R01818, EC 5.4.2.8). Catalysed by phosphomannomutase: AVL59_05320, AVL59_42880; mannose-1-phosphate guanylyltransferase / phosphomannomutase: AVL59_33330.
Step 3: D-Mannose 1-phosphate <=> GDP-mannose. GTP + D-Mannose 1-phosphate <=> Diphosphate + GDP-mannose (R00885, EC 2.7.7.13). Catalysed by mannose-1-phosphate guanylyltransferase: AVL59_42935; mannose-1-phosphate guanylyltransferase / phosphomannomutase: AVL59_33330.

UDP-Gal biosynthesis, Gal => UDP-Gal (module M00554, complete in this genome):
Step 1: alpha-D-Galactose => alpha-D-Galactose 1-phosphate. ATP + alpha-D-Galactose <=> ADP + alpha-D-Galactose 1-phosphate (R01092, EC 2.7.1.6). Catalysed by galactokinase: AVL59_43500.
Step 2: alpha-D-Galactose 1-phosphate <=> UDP-alpha-D-galactose. UDP-glucose + alpha-D-Galactose 1-phosphate <=> D-Glucose 1-phosphate + UDP-alpha-D-galactose (R00955, EC 2.7.7.12). Catalysed by UDPglucose--hexose-1-phosphate uridylyltransferase: AVL59_43510.

Further reactions:
- 1,6-Anhydro-N-acetyl-beta-muramate => N-Acetylmuramic acid 6-phosphate. ATP + 1,6-Anhydro-N-acetyl-beta-muramate + H2O <=> ADP + N-Acetylmuramic acid 6-phosphate (R12755, EC 2.7.1.170). Catalysed by anhydro-N-acetylmuramic acid kinase: AVL59_14795.
- UDP-glucose => UDP-glucuronate. UDP-glucose + H2O + 2 NAD+ <=> UDP-glucuronate + 2 NADH + 2 H+ (R00286, EC 1.1.1.22). Catalysed by UDPglucose 6-dehydrogenase: AVL59_28170, AVL59_43000.
- UDP-glucose <=> UDP-alpha-D-galactose (R00291, EC 5.1.3.2). Catalysed by UDP-glucose 4-epimerase: AVL59_00195, AVL59_03145, AVL59_15090, AVL59_28175, AVL59_42675, AVL59_43505.
- D-Glucosamine 6-phosphate => D-Fructose 6-phosphate. D-Glucosamine 6-phosphate + H2O <=> D-Fructose 6-phosphate + Ammonia (R00765, EC 3.5.99.6). Catalysed by glucosamine-6-phosphate deaminase: AVL59_06900.
- UDP-N-acetyl-alpha-D-glucosamine <=> UDP-N-acetyl-D-mannosamine (R00420, EC 5.1.3.14). Catalysed by UDP-N-acetylglucosamine 2-epimerase (non-hydrolysing): AVL59_37110.
- Chitin => N-Acetyl-D-glucosamine. Chitin + H2O <=> N-Acetyl-D-glucosamine + Chitin (R01206, EC 3.2.1.14). Catalysed by chitinase: AVL59_07520, AVL59_18245, AVL59_33595.
- N-Acetyl-D-glucosamine 6-phosphate => D-Glucosamine 6-phosphate. N-Acetyl-D-glucosamine 6-phosphate + H2O <=> D-Glucosamine 6-phosphate + Acetate (R02059, EC 3.5.1.25). Catalysed by N-acetylglucosamine-6-phosphate deacetylase: AVL59_45015.
- N-Acetyl-D-glucosamine => N-Acetyl-D-glucosamine 6-phosphate. Protein N(pi)-phospho-L-histidine + N-Acetyl-D-glucosamine <=> Protein histidine + N-Acetyl-D-glucosamine 6-phosphate (R05199, EC 2.7.1.193). Catalysed by sugar PTS system EIIA component: AVL59_33355; N-acetylglucosamine PTS system EIICBA or EIICB component: AVL59_42260, AVL59_42265.
- Chitosan => D-Glucosaminide. Chitosan + H2O <=> D-Glucosaminide + Chitosan (R02833, EC 3.2.1.132). Catalysed by chitosanase: AVL59_26615.
- D-Glucosaminide => D-Glucosamine. D-Glucosamine + D-Glucosaminide <=> D-Glucosaminide + H2O (R01966, EC 3.2.1.165). Catalysed by exo-1,4-beta-D-glucosaminidase: AVL59_27620.
- Chitin => Chitobiose. Chitin + H2O <=> Chitobiose + Chitin (R02334, EC 3.2.1.14). Catalysed by chitinase: AVL59_07520, AVL59_18245, AVL59_33595.
- Chitobiose => N-Acetyl-D-glucosamine. Chitobiose + H2O <=> 2 N-Acetyl-D-glucosamine (R00022, EC 3.2.1.52). Catalysed by beta-N-acetylhexosaminidase: AVL59_11435, AVL59_35405, AVL59_41430; hexosaminidase: AVL59_05070, AVL59_41600, AVL59_42450.
- N-Acetylmuramic acid 6-phosphate <=> N-Acetyl-D-glucosamine 6-phosphate. (R)-Lactate + N-Acetyl-D-glucosamine 6-phosphate <=> N-Acetylmuramic acid 6-phosphate + H2O (R08555, EC 4.2.1.126). Catalysed by N-acetylmuramic acid 6-phosphate etherase: AVL59_44855.
- N-Acetylmuramate => N-Acetylmuramic acid 6-phosphate. N-Acetylmuramate + Protein N(pi)-phospho-L-histidine <=> N-Acetylmuramic acid 6-phosphate + Protein histidine (R08559, EC 2.7.1.192). Catalysed by sugar PTS system EIIA component: AVL59_33355.
- alpha-D-Glucose 6-phosphate <=> beta-D-Fructose 6-phosphate (R02740, EC 5.3.1.9). Catalysed by glucose-6-phosphate isomerase: AVL59_14590, AVL59_23460, AVL59_36560.
- alpha-D-Glucose 6-phosphate <=> D-Fructose 6-phosphate (R13199, EC 5.3.1.9). Catalysed by glucose-6-phosphate isomerase: AVL59_14590, AVL59_23460, AVL59_36560.
- D-Glucose 1-phosphate <=> ADP-glucose. ATP + D-Glucose 1-phosphate <=> Diphosphate + ADP-glucose (R00948, EC 2.7.7.27). Catalysed by glucose-1-phosphate adenylyltransferase: AVL59_16005.
- D-Glucose 1-phosphate <=> CDP-glucose. CTP + D-Glucose 1-phosphate <=> Diphosphate + CDP-glucose (R00956, EC 2.7.7.33). Catalysed by glucose-1-phosphate cytidylyltransferase: AVL59_31150.
- D-Glucose 1-phosphate => dTDP-glucose. dTTP + D-Glucose 1-phosphate <=> Diphosphate + dTDP-glucose (R02328, EC 2.7.7.24). Catalysed by glucose-1-phosphate thymidylyltransferase: AVL59_46065.
- Arabinan => L-Arabinose. Arabinan + H2O <=> Arabinan + L-Arabinose (R01762, EC 3.2.1.55). Catalysed by non-reducing end alpha-L-arabinofuranosidase: AVL59_38585.
- GDP-mannose => GDP-D-mannuronate. GDP-mannose + H2O + 2 NAD+ <=> GDP-D-mannuronate + 2 NADH + 2 H+ (R00880, EC 1.1.1.132). Catalysed by GDP-mannose 6-dehydrogenase: AVL59_31095.
- D-Fructose => D-Fructose 6-phosphate. ATP + D-Fructose <=> ADP + D-Fructose 6-phosphate (R00760, EC 2.7.1.4). Catalysed by fructokinase: AVL59_36635.
- D-Glucose => alpha-D-Glucose 6-phosphate. Protein N(pi)-phospho-L-histidine + D-Glucose <=> Protein histidine + alpha-D-Glucose 6-phosphate (R02738, EC 2.7.1.199). Catalysed by sugar PTS system EIIA component: AVL59_33355.

Compounds on the reference map, across all species:
UDP-glucose; D-Glucose; UDP-N-acetyl-alpha-D-glucosamine; UDP-alpha-D-galactose; D-Fructose 6-phosphate; D-Fructose; GDP-mannose; D-Glucose 1-phosphate; N-Acetyl-D-glucosamine; D-Mannose; UDP-glucuronate; D-Xylose; UDP-D-xylose; D-Glucuronate; UDP-N-acetyl-D-galactosamine; D-Arabinose; L-Arabinose; alpha-D-Glucose; D-Mannose 6-phosphate; GDP-L-fucose; D-Glucosamine; D-Galacturonate; D-Glucosamine 6-phosphate; N-Acetyl-D-glucosamine 6-phosphate; GDP-glucose; alpha-D-Galactose 1-phosphate; Chitin; ADP-glucose; CDP-glucose; UDP-D-galacturonate; D-Mannose 1-phosphate; N-Acetyl-D-mannosamine; alpha-D-Glucose 6-phosphate; Pectin; Chitosan; dTDP-glucose; UDP-L-arabinose; GDP-D-mannuronate; alpha-D-Galactose; L-Fucose; UDP-N-acetylmuramate; N-Acetyl-D-galactosamine; UDP-N-acetyl-D-mannosamine; UDP-apiose; Chitobiose; D-Galactosamine; GDP-L-galactose; 1,4-beta-D-Xylan; Arabinan; N-Acetylmuramate; L-Fucose 1-phosphate; UDP-alpha-D-galactofuranose; alpha-D-Xylose 1-phosphate; beta-L-Arabinose 1-phosphate; 1-Phospho-alpha-D-galacturonate; N-Acetyl-D-mannosamine 6-phosphate; N-Acetyl-alpha-D-glucosamine 1-phosphate; UDP-N-acetyl-3-(1-carboxyvinyl)-D-glucosamine; D-Glucuronate 1-phosphate; D-Glucosaminide; alpha-D-Glucosamine 1-phosphate; N-Acetyl-D-galactosamine 6-phosphate; D-Galactosamine 6-phosphate; UDP-6-sulfoquinovose; GDP-L-gulose; alpha-D-Arabinopyranose 1-phosphate; N-Acetylmuramic acid 6-phosphate; GDP-D-arabinopyranose; N-Acetyl-alpha-D-galactosamine 1-phosphate; UDP-L-arabinofuranose; 1,6-Anhydro-N-acetyl-beta-muramate; N-Acetylmuramic acid alpha-1-phosphate; alpha-D-Galactosamine 1-phosphate

Modules complete in this genome:
- UDP-Glc biosynthesis, Glc => UDP-Glc (M00549)
- UDP-Gal biosynthesis, Gal => UDP-Gal (M00554)
- UDP-GlcNAc biosynthesis, prokaryotes, Fru-6P => UDP-GlcNAc (M00909)
- UDP-MurNAc biosynthesis, Fru-6P => UDP-MurNAc (M00995)
- GDP-Man biosynthesis, Fru-6P => GDP-Man (M01000)

Related pathways:
- Glycolysis / Gluconeogenesis; Pentose and glucuronate interconversions; Fructose and mannose metabolism; Galactose metabolism; Ascorbate and aldarate metabolism; Starch and sucrose metabolism; Streptomycin biosynthesis; Polyketide sugar unit biosynthesis; Acarbose and validamycin biosynthesis; Biosynthesis of various nucleotide sugars; Peptidoglycan biosynthesis
